Purine metabolism - Fervidobacterium pennivorans
KEGG pathway fpe00230
Organism: Fervidobacterium pennivorans (Prokaryotes > Bacteria > Thermotogota > Fervidobacterium)
Genes are placed on KEGG's reference pathway by orthology. The organism may not use every step.
Class: Metabolism > Nucleotide metabolism

De novo purine biosynthesis, PRPP + glutamine => IMP (module M00048, complete in this genome)
1. 5-Phospho-alpha-D-ribose 1-diphosphate + L-Glutamine => 5-Phosphoribosylamine. 5-Phosphoribosylamine + Diphosphate + L-Glutamate <=> L-Glutamine + 5-Phospho-alpha-D-ribose 1-diphosphate + H2O (R01072, EC 2.4.2.14). Catalysed by amidophosphoribosyltransferase: Ferpe_1965.
2. 5-Phosphoribosylamine => 5'-Phosphoribosylglycinamide. ATP + 5-Phosphoribosylamine + Glycine <=> ADP + Orthophosphate + 5'-Phosphoribosylglycinamide (R04144, EC 6.3.4.13). Catalysed by phosphoribosylamine---glycine ligase: Ferpe_1968.
3. 5'-Phosphoribosylglycinamide => 5'-Phosphoribosyl-N-formylglycinamide. 10-Formyltetrahydrofolate + 5'-Phosphoribosylglycinamide <=> Tetrahydrofolate + 5'-Phosphoribosyl-N-formylglycinamide (R04325, EC 2.1.2.2). Catalysed by phosphoribosylglycinamide formyltransferase 1: Ferpe_1966.
4. 5'-Phosphoribosyl-N-formylglycinamide => 2-(Formamido)-N1-(5'-phosphoribosyl)acetamidine. ATP + 5'-Phosphoribosyl-N-formylglycinamide + L-Glutamine + H2O <=> ADP + Orthophosphate + 2-(Formamido)-N1-(5'-phosphoribosyl)acetamidine + L-Glutamate (R04463, EC 6.3.5.3). Catalysed by phosphoribosylformylglycinamidine synthase subunit PurS: Ferpe_1374; phosphoribosylformylglycinamidine synthase subunit PurQ / glutaminase: Ferpe_1375; phosphoribosylformylglycinamidine synthase subunit PurL: Ferpe_1376.
5. 2-(Formamido)-N1-(5'-phosphoribosyl)acetamidine => Aminoimidazole ribotide. ATP + 2-(Formamido)-N1-(5'-phosphoribosyl)acetamidine <=> ADP + Orthophosphate + Aminoimidazole ribotide (R04208, EC 6.3.3.1). Catalysed by phosphoribosylformylglycinamidine cyclo-ligase: Ferpe_1969.
6. Aminoimidazole ribotide => 5-Carboxyamino-1-(5-phospho-D-ribosyl)imidazole. ATP + Aminoimidazole ribotide + HCO3- <=> ADP + Orthophosphate + 5-Carboxyamino-1-(5-phospho-D-ribosyl)imidazole (R07404, EC 6.3.4.18). Catalysed by 5-(carboxyamino)imidazole ribonucleotide synthase: Ferpe_1371.
7. 5-Carboxyamino-1-(5-phospho-D-ribosyl)imidazole <=> 1-(5-Phospho-D-ribosyl)-5-amino-4-imidazolecarboxylate (R07405, EC 5.4.99.18). Catalysed by 5-(carboxyamino)imidazole ribonucleotide mutase: Ferpe_1372.
8. 1-(5-Phospho-D-ribosyl)-5-amino-4-imidazolecarboxylate <=> 1-(5'-Phosphoribosyl)-5-amino-4-(N-succinocarboxamide)-imidazole. ATP + 1-(5-Phospho-D-ribosyl)-5-amino-4-imidazolecarboxylate + L-Aspartate <=> ADP + Orthophosphate + 1-(5'-Phosphoribosyl)-5-amino-4-(N-succinocarboxamide)-imidazole (R04591, EC 6.3.2.6). Catalysed by phosphoribosylaminoimidazole-succinocarboxamide synthase: Ferpe_1373.
9. 1-(5'-Phosphoribosyl)-5-amino-4-(N-succinocarboxamide)-imidazole <=> 1-(5'-Phosphoribosyl)-5-amino-4-imidazolecarboxamide. 1-(5'-Phosphoribosyl)-5-amino-4-(N-succinocarboxamide)-imidazole <=> Fumarate + 1-(5'-Phosphoribosyl)-5-amino-4-imidazolecarboxamide (R04559, EC 4.3.2.2). Catalysed by adenylosuccinate lyase: Ferpe_1988.
10. 1-(5'-Phosphoribosyl)-5-amino-4-imidazolecarboxamide => 1-(5'-Phosphoribosyl)-5-formamido-4-imidazolecarboxamide. 10-Formyltetrahydrofolate + 1-(5'-Phosphoribosyl)-5-amino-4-imidazolecarboxamide <=> Tetrahydrofolate + 1-(5'-Phosphoribosyl)-5-formamido-4-imidazolecarboxamide (R04560, EC 2.1.2.3). Catalysed by phosphoribosylaminoimidazolecarboxamide formyltransferase / IMP cyclohydrolase: Ferpe_1480, Ferpe_1967.
11. 1-(5'-Phosphoribosyl)-5-formamido-4-imidazolecarboxamide <=> IMP. IMP + H2O <=> 1-(5'-Phosphoribosyl)-5-formamido-4-imidazolecarboxamide (R01127, EC 3.5.4.10). Catalysed by phosphoribosylaminoimidazolecarboxamide formyltransferase / IMP cyclohydrolase: Ferpe_1480, Ferpe_1967.

Guanine ribonucleotide biosynthesis, IMP => GDP,GTP (module M00050, complete in this genome)
1. IMP => Xanthosine 5'-phosphate. IMP + NAD+ + H2O <=> Xanthosine 5'-phosphate + NADH + H+ (R01130, EC 1.1.1.205). Catalysed by IMP dehydrogenase: Ferpe_0354.
2. Xanthosine 5'-phosphate => GMP. ATP + Xanthosine 5'-phosphate + Ammonia <=> AMP + Diphosphate + GMP (R01230, EC 6.3.5.2). Catalysed by GMP synthase (glutamine-hydrolysing): Ferpe_0258, Ferpe_0718. Alternatively: ATP + Xanthosine 5'-phosphate + L-Glutamine + H2O <=> AMP + Diphosphate + GMP + L-Glutamate (R01231, EC 6.3.5.2). Catalysed by GMP synthase (glutamine-hydrolysing): Ferpe_0258, Ferpe_0718.
3. GMP <=> GDP. ATP + GMP <=> ADP + GDP (R00332, EC 2.7.4.8). Catalysed by guanylate kinase: Ferpe_1963.
4. GDP <=> GTP. ATP + GDP <=> ADP + GTP (R00330, EC 2.7.4.6). Catalysed by nucleoside-diphosphate kinase: Ferpe_1142.

Adenine ribonucleotide biosynthesis, IMP => ADP,ATP (module M00049, complete in this genome)
1. IMP => N6-(1,2-Dicarboxyethyl)-AMP. GTP + IMP + L-Aspartate <=> GDP + Orthophosphate + N6-(1,2-Dicarboxyethyl)-AMP (R01135, EC 6.3.4.4). Catalysed by adenylosuccinate synthase: Ferpe_1656.
2. N6-(1,2-Dicarboxyethyl)-AMP => AMP. N6-(1,2-Dicarboxyethyl)-AMP <=> Fumarate + AMP (R01083, EC 4.3.2.2). Catalysed by adenylosuccinate lyase: Ferpe_1988.
3. AMP <=> ADP. ATP + AMP <=> 2 ADP (R00127, EC 2.7.4.3). Catalysed by adenylate kinase: Ferpe_1395.
4. ADP <=> ATP. ATP + NDP <=> ADP + Nucleoside triphosphate (R00331, EC 2.7.4.6). Catalysed by nucleoside-diphosphate kinase: Ferpe_1142.

Deoxyribonucleotide biosynthesis, ADP/GDP/CDP/UDP => dATP/dGTP/dCTP/dUTP (module M00053, partly present)
1. ADP => dADP. dADP + Thioredoxin disulfide + H2O <=> Thioredoxin + ADP (R02017, EC 1.17.4.1). Catalysed by ribonucleoside-diphosphate reductase alpha chain: Ferpe_0850.
2. dADP <=> dATP. ATP + dADP <=> ADP + dATP (R01137, EC 2.7.4.6). Catalysed by nucleoside-diphosphate kinase: Ferpe_1142.
3. New starting compound: GDP => dGDP. dGDP + Thioredoxin disulfide + H2O <=> GDP + Thioredoxin (R02019, EC 1.17.4.1). Catalysed by ribonucleoside-diphosphate reductase alpha chain: Ferpe_0850.
4. dGDP <=> dGTP. ATP + dGDP <=> ADP + dGTP (R01857, EC 2.7.4.6). Catalysed by nucleoside-diphosphate kinase: Ferpe_1142.
5. New starting compound: CDP => dCDP. dCDP + Thioredoxin disulfide + H2O <=> Thioredoxin + CDP (R02024, EC 1.17.4.1). Catalysed by ribonucleoside-diphosphate reductase alpha chain: Ferpe_0850.
6. dCDP => dCTP. ATP + dCDP <=> ADP + dCTP (R02326, EC 2.7.4.6). Catalysed by nucleoside-diphosphate kinase: Ferpe_1142.
7. New starting compound: UDP => dUDP. dUDP + Thioredoxin disulfide + H2O <=> Thioredoxin + UDP (R02018, EC 1.17.4.1). Catalysed by ribonucleoside-diphosphate reductase alpha chain: Ferpe_0850.
8. dUDP => dUTP. ATP + dUDP <=> ADP + dUTP (R02331, EC 2.7.4.6). Catalysed by nucleoside-diphosphate kinase: Ferpe_1142.

Adenine ribonucleotide degradation, AMP => Urate (module M00958, partly present)
1. AMP => IMP. Reaction R00181. No gene is listed for this step.
2. IMP => Inosine. IMP + H2O <=> Inosine + Orthophosphate (R01126, EC 3.1.3.5). Catalysed by 5'/3'-nucleotidase: Ferpe_0699, Ferpe_1299; 5'-nucleotidase / UDP-sugar diphosphatase: Ferpe_0915.
3. From the substrate of step 1: AMP => Adenosine. AMP + H2O <=> Adenosine + Orthophosphate (R00183, EC 3.1.3.5). Catalysed by 5'/3'-nucleotidase: Ferpe_0699, Ferpe_1299; 5'-nucleotidase / UDP-sugar diphosphatase: Ferpe_0915.
4. Adenosine => Inosine. Adenosine + H2O <=> Inosine + Ammonia (R01560, EC 3.5.4.4). Catalysed by purine-nucleoside/S-methyl-5'-thioadenosine phosphorylase / adenosine deaminase: Ferpe_0535.
5. Inosine <=> Hypoxanthine. Inosine + Orthophosphate <=> Hypoxanthine + alpha-D-Ribose 1-phosphate (R01863, EC 2.4.2.1). Catalysed by purine-nucleoside phosphorylase: Ferpe_0172, Ferpe_0787; purine-nucleoside/S-methyl-5'-thioadenosine phosphorylase / adenosine deaminase: Ferpe_0535.
6. Hypoxanthine => Xanthine. Reaction R01768 or R01769. No gene is listed for this step.
7. Xanthine => Urate. Reaction R02103 or R02107. No gene is listed for this step.

Guanine ribonucleotide degradation, GMP => Urate (module M00959, partly present)
1. GMP => Guanosine. GMP + H2O <=> Guanosine + Orthophosphate (R01227, EC 3.1.3.5). Catalysed by 5'/3'-nucleotidase: Ferpe_0699, Ferpe_1299; 5'-nucleotidase / UDP-sugar diphosphatase: Ferpe_0915.
2. Guanosine <=> Guanine. Guanosine + Orthophosphate <=> Guanine + alpha-D-Ribose 1-phosphate (R02147, EC 2.4.2.1). Catalysed by purine-nucleoside phosphorylase: Ferpe_0172, Ferpe_0787; purine-nucleoside/S-methyl-5'-thioadenosine phosphorylase / adenosine deaminase: Ferpe_0535.
3. Guanine => Xanthine. Reaction R01676. No gene is listed for this step.
4. Xanthine => Urate. Reaction R02103 or R02107. No gene is listed for this step.

Further reactions
- D-Ribose 5-phosphate => 5-Phospho-alpha-D-ribose 1-diphosphate. ATP + D-Ribose 5-phosphate <=> AMP + 5-Phospho-alpha-D-ribose 1-diphosphate (R01049, EC 2.7.6.1). Catalysed by ribose-phosphate pyrophosphokinase: Ferpe_0880.
- 1-(5'-Phosphoribosyl)-5-amino-4-imidazolecarboxamide <=> 5-Amino-4-imidazolecarboxyamide. 1-(5'-Phosphoribosyl)-5-amino-4-imidazolecarboxamide + Diphosphate <=> 5-Amino-4-imidazolecarboxyamide + 5-Phospho-alpha-D-ribose 1-diphosphate (R04378, EC 2.4.2.7). Catalysed by adenine phosphoribosyltransferase: Ferpe_1508.
- Hypoxanthine => IMP. IMP + Diphosphate <=> Hypoxanthine + 5-Phospho-alpha-D-ribose 1-diphosphate (R01132, EC 2.4.2.8). Catalysed by hypoxanthine phosphoribosyltransferase: Ferpe_2046.
- Adenine <=> Deoxyadenosine. Deoxyadenosine + Orthophosphate <=> Adenine + 2-Deoxy-D-ribose 1-phosphate (R02557, EC 2.4.2.1). Catalysed by purine-nucleoside phosphorylase: Ferpe_0172, Ferpe_0787.
- dAMP <=> dADP. ATP + dAMP <=> ADP + dADP (R01547, EC 2.7.4.3). Catalysed by adenylate kinase: Ferpe_1395.
- dAMP <=> Deoxyadenosine. dAMP + H2O <=> Deoxyadenosine + Orthophosphate (R02088, EC 3.1.3.5). Catalysed by 5'/3'-nucleotidase: Ferpe_0699, Ferpe_1299; 5'-nucleotidase / UDP-sugar diphosphatase: Ferpe_0915.
- Deoxyinosine <=> Hypoxanthine. Deoxyinosine + Orthophosphate <=> Hypoxanthine + 2-Deoxy-D-ribose 1-phosphate (R02748, EC 2.4.2.1). Catalysed by purine-nucleoside phosphorylase: Ferpe_0172, Ferpe_0787.
- AMP <=> Adenine. AMP + Diphosphate <=> Adenine + 5-Phospho-alpha-D-ribose 1-diphosphate (R00190, EC 2.4.2.7). Catalysed by adenine phosphoribosyltransferase: Ferpe_1508.
- Adenosine <=> Adenine. Adenosine + Orthophosphate <=> Adenine + alpha-D-Ribose 1-phosphate (R01561, EC 2.4.2.1). Catalysed by purine-nucleoside phosphorylase: Ferpe_0172, Ferpe_0787; purine-nucleoside/S-methyl-5'-thioadenosine phosphorylase / adenosine deaminase: Ferpe_0535.
- Xanthine => Xanthosine 5'-phosphate. Xanthosine 5'-phosphate + Diphosphate <=> Xanthine + 5-Phospho-alpha-D-ribose 1-diphosphate (R02142, EC 2.4.2.8). Catalysed by hypoxanthine phosphoribosyltransferase: Ferpe_2046.
- Xanthosine 5'-phosphate => Xanthosine. Xanthosine 5'-phosphate + H2O <=> Xanthosine + Orthophosphate (R02719, EC 3.1.3.5). Catalysed by 5'/3'-nucleotidase: Ferpe_0699, Ferpe_1299; 5'-nucleotidase / UDP-sugar diphosphatase: Ferpe_0915.
- Xanthosine <=> Xanthine. Xanthosine + Orthophosphate <=> Xanthine + alpha-D-Ribose 1-phosphate (R02297, EC 2.4.2.1). Catalysed by purine-nucleoside phosphorylase: Ferpe_0172, Ferpe_0787.
- Carbamoyl phosphate => HCO3- + Ammonia. ATP + Ammonia + HCO3- <=> ADP + Carbamoyl phosphate + H2O (R00150, EC 2.7.2.2). Catalysed by carbamate kinase: Ferpe_2062.
- ATP => AMP. ATP + H2O <=> AMP + Diphosphate (R00087, EC 3.6.1.9). Catalysed by nucleoside triphosphate diphosphatase: Ferpe_1281.
- ATP => 3',5'-Cyclic AMP. ATP <=> 3',5'-Cyclic AMP + Diphosphate (R00089, EC 4.6.1.1). Catalysed by adenylate cyclase: Ferpe_0015.
- ATP => dATP. ATP + Formate <=> dATP + CO2 + H2O (R11634, EC 1.1.98.6). Catalysed by ribonucleoside-triphosphate reductase (formate): Ferpe_0704, Ferpe_1491.
- Guanine => GMP. GMP + Diphosphate <=> Guanine + 5-Phospho-alpha-D-ribose 1-diphosphate (R01229, EC 2.4.2.8). Catalysed by hypoxanthine phosphoribosyltransferase: Ferpe_2046.
- dGTP => dGMP. dGTP + H2O <=> dGMP + Diphosphate (R01855, EC 3.6.1.-). Catalysed by XTP/dITP diphosphohydrolase: Ferpe_0044.
- dGMP <=> Deoxyguanosine. dGMP + H2O <=> Deoxyguanosine + Orthophosphate (R01968, EC 3.1.3.5). Catalysed by 5'/3'-nucleotidase: Ferpe_0699, Ferpe_1299; 5'-nucleotidase / UDP-sugar diphosphatase: Ferpe_0915.
- dGMP <=> dGDP. ATP + dGMP <=> ADP + dGDP (R02090, EC 2.7.4.8). Catalysed by guanylate kinase: Ferpe_1963.
- N6-Succino-2-amino-2'-deoxyadenylate => dZMP. N6-Succino-2-amino-2'-deoxyadenylate <=> dZMP + Fumarate (R12851, EC 4.3.2.2). Catalysed by adenylosuccinate lyase: Ferpe_1988.
- dZMP => dZDP. dZMP + ATP <=> dZDP + ADP (R12852, EC 2.7.4.8). Catalysed by guanylate kinase: Ferpe_1963.
- dZDP => dZTP. dZDP + ATP <=> dZTP + ADP (R12853, EC 2.7.4.6). Catalysed by nucleoside-diphosphate kinase: Ferpe_1142.
- Deoxyguanosine <=> Guanine. Deoxyguanosine + Orthophosphate <=> Guanine + 2-Deoxy-D-ribose 1-phosphate (R01969, EC 2.4.2.1). Catalysed by purine-nucleoside phosphorylase: Ferpe_0172, Ferpe_0787.
- GTP => GMP. GTP + H2O <=> GMP + Diphosphate (R00426, EC 3.6.1.9). Catalysed by nucleoside triphosphate diphosphatase: Ferpe_1281.
- GTP => Guanosine 3'-diphosphate 5'-triphosphate. ATP + GTP <=> AMP + Guanosine 3'-diphosphate 5'-triphosphate (R00429, EC 2.7.6.5). Catalysed by GTP diphosphokinase / guanosine-3',5'-bis(diphosphate) 3'-diphosphatase: Ferpe_1362.
- Guanosine 3',5'-bis(diphosphate) <=> GDP. Guanosine 3',5'-bis(diphosphate) + H2O <=> GDP + Diphosphate (R00336, EC 3.1.7.2). Catalysed by GTP diphosphokinase / guanosine-3',5'-bis(diphosphate) 3'-diphosphatase: Ferpe_1362.
- GTP => 3',5'-Cyclic GMP. GTP <=> 3',5'-Cyclic GMP + Diphosphate (R00434, EC 4.6.1.1). Catalysed by adenylate cyclase: Ferpe_0015.
- GTP => dGTP. GTP + Formate <=> dGTP + CO2 + H2O (R11633, EC 1.1.98.6). Catalysed by ribonucleoside-triphosphate reductase (formate): Ferpe_0704, Ferpe_1491.
- IDP <=> ITP. ATP + IDP <=> ADP + ITP (R00722, EC 2.7.4.6). Catalysed by nucleoside-diphosphate kinase: Ferpe_1142.
- ITP => IMP. ITP + H2O <=> IMP + Diphosphate (R00720, EC 3.6.1.66). Catalysed by XTP/dITP diphosphohydrolase: Ferpe_0044; nucleoside triphosphate diphosphatase: Ferpe_1281.
- ADP-ribose => D-Ribose 5-phosphate. ADP-ribose + H2O <=> AMP + D-Ribose 5-phosphate (R01054, EC 3.6.1.13, 3.6.1.-). Catalysed by ADP-ribose diphosphatase: Ferpe_1031.
- alpha-D-Ribose 1-phosphate <=> D-Ribose 5-phosphate (R01057, EC 5.4.2.2). Catalysed by phosphoglucomutase: Ferpe_1295.
- XTP => Xanthosine 5'-phosphate. XTP + H2O <=> Xanthosine 5'-phosphate + Diphosphate (R02720, EC 3.6.1.66). Catalysed by XTP/dITP diphosphohydrolase: Ferpe_0044.
- dIDP <=> dITP. ATP + dIDP <=> ADP + dITP (R03530, EC 2.7.4.6). Catalysed by nucleoside-diphosphate kinase: Ferpe_1142.
- dITP => 2'-Deoxyinosine 5'-phosphate. dITP + H2O <=> 2'-Deoxyinosine 5'-phosphate + Diphosphate (R03531, EC 3.6.1.66). Catalysed by XTP/dITP diphosphohydrolase: Ferpe_0044.
- 2',3'-Cyclic AMP => 3'-AMP. 2',3'-Cyclic AMP + H2O <=> 3'-AMP (R03537, EC 3.1.4.16). Catalysed by 2',3'-cyclic-nucleotide 2'-phosphodiesterase / 3'-nucleotidase: Ferpe_1001.
- 3'-AMP => Adenosine. 3'-AMP + H2O <=> Adenosine + Orthophosphate (R01562, EC 3.1.3.6). Catalysed by 2',3'-cyclic-nucleotide 2'-phosphodiesterase / 3'-nucleotidase: Ferpe_1001; 5'/3'-nucleotidase: Ferpe_0699, Ferpe_1299.
- 2',3'-Cyclic GMP => Guanosine 3'-phosphate. 2',3'-Cyclic GMP + H2O <=> Guanosine 3'-phosphate (R05135, EC 3.1.4.16). Catalysed by 2',3'-cyclic-nucleotide 2'-phosphodiesterase / 3'-nucleotidase: Ferpe_1001.
- Guanosine 3'-phosphate => Guanosine. Guanosine 3'-phosphate + H2O <=> Guanosine + Orthophosphate (R02148, EC 3.1.3.6). Catalysed by 2',3'-cyclic-nucleotide 2'-phosphodiesterase / 3'-nucleotidase: Ferpe_1001; 5'/3'-nucleotidase: Ferpe_0699, Ferpe_1299.

Modules complete in this genome
- De novo purine biosynthesis, PRPP + glutamine => IMP (M00048)
- Adenine ribonucleotide biosynthesis, IMP => ADP,ATP (M00049)
- Guanine ribonucleotide biosynthesis, IMP => GDP,GTP (M00050)
- PRPP biosynthesis, ribose-5P => PRPP (M00005)
